DNA damage response > DNA damage sensing and signalling > ATR pathway > ATR-ATRIP transducer kinase complex > kinase component ATR
Arabidopsis thaliana, MapMan bin assignment (MapMan store resource 532)

Identifier: 14.1.2.3.1
Parent bin: DNA damage response > DNA damage sensing and signalling > ATR pathway > ATR-ATRIP transducer kinase complex

Genes assigned to this bin (1):
- ATR (Ataxia telangiectasia-mutated and RAD3-like protein)
